A KEGG organism pathway
Organism: Pelagibacterium flavum (Prokaryotes > Bacteria > Alphaproteobacteria > Pelagibacterium)
Derived from the reference map by orthology, which does not show that the pathway is active here.

## Reaction sequence 1
1) Pyruvate + Thiamin diphosphate => 2-(alpha-Hydroxyethyl)thiamine diphosphate. Pyruvate + Thiamin diphosphate <=> 2-(alpha-Hydroxyethyl)thiamine diphosphate + CO2 (R00014, EC 1.2.4.1). Catalysed by pyruvate dehydrogenase E1 component subunit alpha: pdhA (OF122_10830); pyruvate dehydrogenase E1 component subunit beta: OF122_10825.
2) 2-(alpha-Hydroxyethyl)thiamine diphosphate + Enzyme N6-(lipoyl)lysine <=> [Dihydrolipoyllysine-residue acetyltransferase] S-acetyldihydrolipoyllysine + Thiamin diphosphate (R03270, EC 1.2.4.1). Catalysed by pyruvate dehydrogenase E1 component subunit alpha: pdhA; pyruvate dehydrogenase E1 component subunit beta: OF122_10825.
3) [Dihydrolipoyllysine-residue acetyltransferase] S-acetyldihydrolipoyllysine => Acetyl-CoA + Enzyme N6-(dihydrolipoyl)lysine. Acetyl-CoA + Enzyme N6-(dihydrolipoyl)lysine <=> CoA + [Dihydrolipoyllysine-residue acetyltransferase] S-acetyldihydrolipoyllysine (R02569, EC 2.3.1.12). Catalysed by pyruvate dehydrogenase E2 component (dihydrolipoyllysine-residue acetyltransferase): OF122_10820.
Alternative to steps 1-3: Pyruvate => Acetyl-CoA. Pyruvate + CoA + NAD+ <=> Acetyl-CoA + CO2 + NADH + H+ (R00209, EC 1.2.1.104). Catalysed by pyruvate dehydrogenase E1 component subunit alpha: pdhA; pyruvate dehydrogenase E1 component subunit beta: OF122_10825; dihydrolipoyl dehydrogenase: lpdA (OF122_01255), lpdA (OF122_10810); pyruvate dehydrogenase E2 component (dihydrolipoyllysine-residue acetyltransferase): OF122_10820.
4) Enzyme N6-(dihydrolipoyl)lysine <=> Enzyme N6-(lipoyl)lysine. Enzyme N6-(dihydrolipoyl)lysine + NAD+ <=> Enzyme N6-(lipoyl)lysine + NADH + H+ (R07618, EC 1.8.1.4). Catalysed by dihydrolipoyl dehydrogenase: lpdA.

## Reaction sequence 2
1) Octanoyl-[acp] => [Lipoyl-carrier protein E2]-N6-octanoyl-L-lysine. Octanoyl-[acp] + Lipoyl-carrier protein E2 <=> [Lipoyl-carrier protein E2]-N6-octanoyl-L-lysine + Acyl-carrier protein (R12427, EC 2.3.1.181). Catalysed by lipoyl(octanoyl) transferase: lipB (OF122_09515).
2) [Lipoyl-carrier protein E2]-N6-octanoyl-L-lysine => Enzyme N6-(dihydrolipoyl)lysine. [Lipoyl-carrier protein E2]-N6-octanoyl-L-lysine + [Fe-S] cluster scaffold protein carrying a [4Fe-4S]2+ cluster + 2 S-Adenosyl-L-methionine + 2 Reduced [2Fe-2S] ferredoxin + 8 H+ <=> Enzyme N6-(dihydrolipoyl)lysine + [Fe-S] cluster scaffold protein + 2 Hydrogen sulfide + 4 Fe2+ + 2 L-Methionine + 2 5'-Deoxyadenosine + 2 Oxidized [2Fe-2S] ferredoxin (R12423, EC 2.8.1.8). Catalysed by lipoyl synthase: lipA (OF122_10800).
3) From the substrate of step 1: Octanoyl-[acp] => [Glycine cleavage system H]-N6-octanoyl-L-lysine. Octanoyl-[acp] + Glycine cleavage system H <=> [Glycine cleavage system H]-N6-octanoyl-L-lysine + Acyl-carrier protein (R12428, EC 2.3.1.181). Catalysed by lipoyl(octanoyl) transferase: lipB.
4) [Glycine cleavage system H]-N6-octanoyl-L-lysine => Dihydrolipoylprotein. [Glycine cleavage system H]-N6-octanoyl-L-lysine + [Fe-S] cluster scaffold protein carrying a [4Fe-4S]2+ cluster + 2 S-Adenosyl-L-methionine + 2 Reduced [2Fe-2S] ferredoxin + 8 H+ <=> Dihydrolipoylprotein + [Fe-S] cluster scaffold protein + 2 Hydrogen sulfide + 4 Fe2+ + 2 L-Methionine + 2 5'-Deoxyadenosine + 2 Oxidized [2Fe-2S] ferredoxin (R12424, EC 2.8.1.8). Catalysed by lipoyl synthase: lipA.

## Reaction sequence 3
1) Glycine + Lipoylprotein <=> [Protein]-S8-aminomethyldihydrolipoyllysine + CO2 (R03425, EC 1.4.4.2). Catalysed by glycine cleavage system P protein (glycine dehydrogenase) subunit 1: gcvPA (OF122_15840); glycine cleavage system P protein (glycine dehydrogenase) subunit 2: gcvPB (OF122_15835).
2) [Protein]-S8-aminomethyldihydrolipoyllysine + Tetrahydrofolate <=> Dihydrolipoylprotein + 5,10-Methylenetetrahydrofolate + Ammonia (R04125, EC 2.1.2.10). Catalysed by glycine cleavage system T protein (aminomethyltransferase): gcvT (OF122_15850).
3) Dihydrolipoylprotein <=> Lipoylprotein. Dihydrolipoylprotein + NAD+ <=> Lipoylprotein + NADH + H+ (R03815, EC 1.8.1.4). Catalysed by dihydrolipoyl dehydrogenase: lpdA.
4) From the substrate of step 2: Glycine + Tetrahydrofolate => Ammonia + 5,10-Methylenetetrahydrofolate. Glycine + Tetrahydrofolate + NAD+ <=> 5,10-Methylenetetrahydrofolate + Ammonia + CO2 + NADH + H+ (R01221, EC 1.4.1.27). Catalysed by glycine cleavage system P protein (glycine dehydrogenase) subunit 1: gcvPA; glycine cleavage system P protein (glycine dehydrogenase) subunit 2: gcvPB; dihydrolipoyl dehydrogenase: lpdA; glycine cleavage system T protein (aminomethyltransferase): gcvT; glycine cleavage system H protein: gcvH (OF122_15845).

## Further reactions
Links Enzyme N6-(dihydrolipoyl)lysine + 2-Methylpropanoyl-CoA and [Dihydrolipoyllysine-residue (2-methylpropanoyl)transferase] S-(2-methylpropanoyl)dihydrolipoyllysine. 2-Methylpropanoyl-CoA + Enzyme N6-(dihydrolipoyl)lysine <=> CoA + [Dihydrolipoyllysine-residue (2-methylpropanoyl)transferase] S-(2-methylpropanoyl)dihydrolipoyllysine (R02662, EC 2.3.1.168). Catalysed by 2-oxoisovalerate dehydrogenase E2 component (dihydrolipoyl transacylase): OF122_12015.
Links Enzyme N6-(dihydrolipoyl)lysine + (S)-2-Methylbutanoyl-CoA and [Dihydrolipoyllysine-residue (2-methylpropanoyl)transferase] S-(2-methylbutanoyl)dihydrolipoyllysine. (S)-2-Methylbutanoyl-CoA + Enzyme N6-(dihydrolipoyl)lysine <=> CoA + [Dihydrolipoyllysine-residue (2-methylpropanoyl)transferase] S-(2-methylbutanoyl)dihydrolipoyllysine (R03174, EC 2.3.1.168). Catalysed by 2-oxoisovalerate dehydrogenase E2 component (dihydrolipoyl transacylase): OF122_12015.
Links Enzyme N6-(dihydrolipoyl)lysine + 3-Methylbutanoyl-CoA and [Dihydrolipoyllysine-residue (2-methylpropanoyl)transferase] S-(3-methylbutanoyl)dihydrolipoyllysine. 3-Methylbutanoyl-CoA + Enzyme N6-(dihydrolipoyl)lysine <=> CoA + [Dihydrolipoyllysine-residue (2-methylpropanoyl)transferase] S-(3-methylbutanoyl)dihydrolipoyllysine (R04097, EC 2.3.1.168). Catalysed by 2-oxoisovalerate dehydrogenase E2 component (dihydrolipoyl transacylase): OF122_12015.
2-Oxoglutarate + Thiamin diphosphate => 3-Carboxy-1-hydroxypropyl-ThPP. 2-Oxoglutarate + Thiamin diphosphate <=> 3-Carboxy-1-hydroxypropyl-ThPP + CO2 (R00621, EC 1.2.4.2). Catalysed by 2-oxoglutarate dehydrogenase E1 component: OF122_01240.
3-Carboxy-1-hydroxypropyl-ThPP + Enzyme N6-(lipoyl)lysine <=> [Dihydrolipoyllysine-residue succinyltransferase] S-succinyldihydrolipoyllysine + Thiamin diphosphate (R03316, EC 1.2.4.2). Catalysed by 2-oxoglutarate dehydrogenase E1 component: OF122_01240.
Links Thiamin diphosphate + 3-Methyl-2-oxobutanoic acid and 2-Methyl-1-hydroxypropyl-ThPP. 3-Methyl-2-oxobutanoic acid + Thiamin diphosphate <=> 2-Methyl-1-hydroxypropyl-ThPP + CO2 (R07599, EC 1.2.4.4). Catalysed by 2-oxoisovalerate dehydrogenase E1 component subunit alpha: OF122_12025; 2-oxoisovalerate dehydrogenase E1 component subunit beta: OF122_12020.
Links 2-Methyl-1-hydroxypropyl-ThPP + Enzyme N6-(lipoyl)lysine and Thiamin diphosphate + [Dihydrolipoyllysine-residue (2-methylpropanoyl)transferase] S-(2-methylpropanoyl)dihydrolipoyllysine. 2-Methyl-1-hydroxypropyl-ThPP + Enzyme N6-(lipoyl)lysine <=> [Dihydrolipoyllysine-residue (2-methylpropanoyl)transferase] S-(2-methylpropanoyl)dihydrolipoyllysine + Thiamin diphosphate (R07600, EC 1.2.4.4). Catalysed by 2-oxoisovalerate dehydrogenase E1 component subunit alpha: OF122_12025; 2-oxoisovalerate dehydrogenase E1 component subunit beta: OF122_12020.
Links Thiamin diphosphate + 4-Methyl-2-oxopentanoate and 3-Methyl-1-hydroxybutyl-ThPP. 4-Methyl-2-oxopentanoate + Thiamin diphosphate <=> 3-Methyl-1-hydroxybutyl-ThPP + CO2 (R07601, EC 1.2.4.4). Catalysed by 2-oxoisovalerate dehydrogenase E1 component subunit alpha: OF122_12025; 2-oxoisovalerate dehydrogenase E1 component subunit beta: OF122_12020.
Links 3-Methyl-1-hydroxybutyl-ThPP + Enzyme N6-(lipoyl)lysine and Thiamin diphosphate + [Dihydrolipoyllysine-residue (2-methylpropanoyl)transferase] S-(3-methylbutanoyl)dihydrolipoyllysine. 3-Methyl-1-hydroxybutyl-ThPP + Enzyme N6-(lipoyl)lysine <=> [Dihydrolipoyllysine-residue (2-methylpropanoyl)transferase] S-(3-methylbutanoyl)dihydrolipoyllysine + Thiamin diphosphate (R07602, EC 1.2.4.4). Catalysed by 2-oxoisovalerate dehydrogenase E1 component subunit alpha: OF122_12025; 2-oxoisovalerate dehydrogenase E1 component subunit beta: OF122_12020.
Links Thiamin diphosphate + (S)-3-Methyl-2-oxopentanoic acid and 2-Methyl-1-hydroxybutyl-ThPP. (S)-3-Methyl-2-oxopentanoic acid + Thiamin diphosphate <=> 2-Methyl-1-hydroxybutyl-ThPP + CO2 (R07603, EC 1.2.4.4). Catalysed by 2-oxoisovalerate dehydrogenase E1 component subunit alpha: OF122_12025; 2-oxoisovalerate dehydrogenase E1 component subunit beta: OF122_12020.
Links 2-Methyl-1-hydroxybutyl-ThPP + Enzyme N6-(lipoyl)lysine and Thiamin diphosphate + [Dihydrolipoyllysine-residue (2-methylpropanoyl)transferase] S-(2-methylbutanoyl)dihydrolipoyllysine. 2-Methyl-1-hydroxybutyl-ThPP + Enzyme N6-(lipoyl)lysine <=> [Dihydrolipoyllysine-residue (2-methylpropanoyl)transferase] S-(2-methylbutanoyl)dihydrolipoyllysine + Thiamin diphosphate (R07604, EC 1.2.4.4). Catalysed by 2-oxoisovalerate dehydrogenase E1 component subunit alpha: OF122_12025; 2-oxoisovalerate dehydrogenase E1 component subunit beta: OF122_12020.
[Dihydrolipoyllysine-residue succinyltransferase] S-glutaryldihydrolipoyllysine => Enzyme N6-(dihydrolipoyl)lysine + Glutaryl-CoA. Glutaryl-CoA + Enzyme N6-(dihydrolipoyl)lysine <=> CoA + [Dihydrolipoyllysine-residue succinyltransferase] S-glutaryldihydrolipoyllysine (R02571, EC 2.3.1.61). Catalysed by 2-oxoglutarate dehydrogenase E2 component (dihydrolipoamide succinyltransferase): odhB (OF122_01245).
[Dihydrolipoyllysine-residue succinyltransferase] S-succinyldihydrolipoyllysine => Succinyl-CoA + Enzyme N6-(dihydrolipoyl)lysine. Succinyl-CoA + Enzyme N6-(dihydrolipoyl)lysine <=> CoA + [Dihydrolipoyllysine-residue succinyltransferase] S-succinyldihydrolipoyllysine (R02570, EC 2.3.1.61). Catalysed by 2-oxoglutarate dehydrogenase E2 component (dihydrolipoamide succinyltransferase): odhB.

Name of this pathway: Lipoic acid metabolism - Pelagibacterium flavum
KEGG pathway pem00785
Class: Metabolism > Metabolism of cofactors and vitamins

## Modules complete in this genome
Glycine cleavage system (M00621)
Pyruvate oxidation, pyruvate => acetyl-CoA (M00307)
Lipoic acid biosynthesis, plants and bacteria, octanoyl-ACP => dihydrolipoyl-E2/H (M00881)
